Pathway: Vancomycin resistance - Achromobacter pestifer
KEGG pathway apes01502
Organism: Achromobacter pestifer (Prokaryotes > Bacteria > Betaproteobacteria > Achromobacter)
Derived from the reference map by orthology, which does not show that the pathway is active here.
Class: Human Diseases > Drug resistance: antimicrobial

Vancomycin (VCM) is a glycopeptide antibiotic agent that inhibits the synthesis of peptidolgycan in the production of bacterial cell walls. It is active in most Gram-positive bacteria and acts by binding to the D-Ala-D-Ala C-terminus of pentapeptide, thus blocking the addition of subunits to the peptidoglycan backbone. The resistance to VCM was first described among enterococci in the late 1980s in Europe. Subsequently, vancomycin-resistant enteococci (VRE) have been observed in many countries. The genes encoding resistance are carried on plasmids that can tranfer themselves from cell to cell and on tranponsons that can jump from plamids to the chromosome. Up to now, at least six resistance operon types are characterized, namely VanA, VanB, VanC, VanD, VanE and VanG. The VanA and VanB operons are detected on plasmids or in the chromosome, whereas the rest are found in the chromosome. In addition, Streptomyces, which is non-pathogenic, non-glycopeptide-producing actinomycete, also shows high-level resistance to VCM. In Streptomyces, novel genes (vanK and vanJ) are characterized with no counterparts found in the resistance clusters of pathogenic bacteria. The expression of vancomycin resistance pathway is induced by the VanS-VanR two component system, and D-Ala-D-Lac or D-Ala-D-Ser dipsipeptides are formed in place of D-Ala-D-Ala dipeptide. Thus, VCM cannot bind to pentadepsipeptide[D-Lac] or pentadepsipeptide[D-Ser]. The D-Ala-D-Lac variation shows high levels of resistance to VCM, especially in VanA type, wheras the D-Ala-D-Ser variation shows low levels of resistance. The modified pepidoglycan can interact with cross-linking enzymes (PBPs), thus cell wall is successfully formed.

## Genes
FOC84_08410: D-alanine--D-alanine ligase [K01921; EC 6.3.2.4]
alr (FOC84_24970): alanine racemase [K01775; EC 5.1.1.1]
FOC84_08435: phospho-N-acetylmuramoyl-pentapeptide-transferase [K01000; EC 2.7.8.13]
murG (FOC84_08420): undecaprenyldiphospho-muramoylpentapeptide beta-N-acetylglucosaminyltransferase [K02563; EC 2.4.1.227]
